Organism: Homo sapiens
Category: Metabolite Pathway / Metabolic

Reactions among these elements:
1. Malonyl-CoA => Acetyl-CoA + Carbon dioxide; catalysed by Malonyl-CoA decarboxylase, mitochondrial (MLYCD)
2. Acetyl-CoA + L-Carnitine <=> L-Acetylcarnitine + Coenzyme A; catalysed by Carnitine O-acetyltransferase (CRAT)
3. L-Acetylcarnitine + L-Carnitine => Acetyl-CoA + Coenzyme A; catalysed by Carnitine O-acetyltransferase (CRAT)
4. Acetyl-CoA => Malonyl-CoA; catalysed by Acetyl-CoA carboxylase 1 (ACACA)

Proteins:
Carnitine O-palmitoyltransferase 1, liver isoform (CPT1A, P50416); Long-chain fatty acid transport protein 1 (SLC27A1, Q6PCB7); Mitochondrial carnitine/acylcarnitine carrier protein (SLC25A20, O43772); Long-chain-fatty-acid--CoA ligase 1 (ACSL1, P33121); Acetyl-CoA carboxylase 1 (ACACA, Q13085); Malonyl-CoA decarboxylase, mitochondrial (MLYCD, O95822); Carnitine O-palmitoyltransferase 2, mitochondrial (CPT2, P23786); Carnitine O-acetyltransferase (CRAT, P43155); Transporter

Genes in the diagram:
SLC22A5

Compounds and other labels in the diagram:
7-hydroxyhexadecanoic acid; Acetyl-CoA; Adenosine monophosphate; Adenosine triphosphate; Biotin; Carbon dioxide; Coenzyme A; Fatty Acids; L-Acetylcarnitine; L-Carnitine; Magnesium; Malonyl-CoA; Manganese; Pyrophosphate

Summary:
7-hydroxyhexadecanoylcarnitine is an acylcarnitine. The general role of acylcarnitines is to transport acyl-groups, organic acids and fatty acids, from the cytoplasm into the mitochondria so that they can be broken down to produce energy. As part of this process, 7-hydroxyhexadecanoic acid is first transported into the cell via the long-chain fatty acid transport protein 1 (FATP1). Once inside the cell it undergoes a reaction to form an acyl-CoA derivative called 7-hydroxyhexadecanoyl-CoA. This reaction is facilitated by the long-chain fatty-acid CoA ligase 1 protein, which adds a CoA moiety to appropriate acyl groups. Many acyl-CoA groups will then further react with other zwitterionic compounds such as carnitine (to form acylcarnitines) and amino acids (to form acyl amides). The carnitine needed to form acylcarnitines inside the cell is transported into the cell by the organic cation/carnitine transporter 2. In forming an acylcarnitine derivative, 7-hydroxyhexadecanoyl-CoA reacts with L-carnitine to form 7-hydroxyhexadecanoylcarnitine. This reaction is catalyzed by carnitine O-palmitoyltransferase. This enzyme resides in the mitochondrial outer membrane. While this reaction takes place, the 7-hydroxyhexadecanoylcarnitine is moved into the mitochondrial intermembrane space. Following the reaction, the newly synthesized acylcarnitine is transported into the mitochondrial matrix by a mitochondrial carnitine/acylcarnitine carrier protein found in the mitochondrial inner membrane. Once in the matrix, 7-hydroxyhexadecanoylcarnitine can react with the carnitine O-palmitoyltransferase 2 enzyme found in the mitochondrial inner membrane to once again form 7-hydroxyhexadecanoyl-CoA and L-carnitine. 7-hydroxyhexadecanoyl-CoA then enters into the mitochondrial beta-oxidation pathway to form aceytl-CoA. Acetyl-CoA can go on to enter the TCA cycle, or it can react with L-carnitine to form L-acetylcarnitine in a reaction catalyzed by Carnitine O-acetyltransferase. This reaction can occur in both directions, and L-acetylcarnitine and CoA can react to form acetyl-CoA and L-carnitine in certain circumstances. Finally, acetyl-CoA in the cytosol can be catalyzed by acetyl-CoA carboxylase 1 to form malonyl-CoA, which inhibits the action of carnitine O-palmitoyltransferase 1, thereby preventing 7-hydroxyhexadecanoylcarnitine from forming and thereby preventing it from being transported into the mitochondria.

References:
PMID 1607358, PMID 8584017, PMID 14702039, PMID 12189492, PMID 7892212

Pathway: Acylcarnitine 7-hydroxyhexadecanoylcarnitine (SMP0124253, PW125709)